Glycine biosynthesis in Streptococcus ictaluri 707-05

Class: Amino-acid biosynthesis. Proteins placed by automatic annotation (unreviewed entries).

Sub-pathway: glycine from L-serine
Step 1 of 1: glycine hydroxymethyltransferase (EC 2.1.2.1). Genes: glyA (STRIC_1300, G5K3D2)
  (6R)-5,10-methylene-5,6,7,8-tetrahydrofolate + glycine + H2O = (6S)-5,6,7,8-tetrahydrofolate + L-serine [RHEA:15481]
